AGORA2 Paenibacillus daejeonensis DSM 15491: Beta-alanine metabolism
Organism: Paenibacillus daejeonensis DSM 15491
4 reactions and 4 genes.
Reactions are grouped by the subsystem they have in other AGORA2 strains.

- 4-Aminobutanal + Water + Nicotinamide adenine dinucleotide → 4-Aminobutanoate + 2 proton + Nicotinamide adenine dinucleotide - reduced in the cytoplasm. Aminobutyraldehyde Dehydrogenase (EC 1.2.1.-, 1.2.1.19, 1.2.1.3), encoded by g.29647.CDS.4406 or g.29647.CDS.1826 or g.29647.CDS.925.
- 4-Aminobutanal + Water + Nicotinamide adenine dinucleotide phosphate ⇌ 4-Aminobutanoate + 2 proton + Nicotinamide adenine dinucleotide phosphate - reduced in the cytoplasm. 4-Aminobutyraldehyde:nad[c]+ oxidoreductase (EC 1.2.1.3), encoded by g.29647.CDS.1826 or g.29647.CDS.4406.
- L-aspartate + proton → beta-alanine + Carbon dioxide in the cytoplasm. Aspartate 1-Decarboxylase (EC 4.1.1.11, 4.1.1.15), encoded by 1122917.3.4674.peg.
- beta-Aminopropion aldehyde + Water + Nicotinamide adenine dinucleotide → beta-alanine + 2 proton + Nicotinamide adenine dinucleotide - reduced in the cytoplasm. Beta-Aminopropion Aldehyde:NAD+ Oxidoreductase, encoded by g.29647.CDS.1826 or g.29647.CDS.4406.

Genes: g.29647.CDS.4406, g.29647.CDS.1826, g.29647.CDS.925, 1122917.3.4674.peg